Selenocompound metabolism - Wolinella succinogenes
KEGG pathway wsu00450
Organism: Wolinella succinogenes (Prokaryotes > Bacteria > Campylobacterota > Wolinella)
Derived from the reference map by orthology, which does not show that the pathway is active here.
Class: Metabolism > Metabolism of other amino acids

## Reactions
  Hydrogen selenide => Selenophosphoric acid. ATP + Hydrogen selenide + H2O <=> AMP + Selenophosphoric acid + Orthophosphate (R03595, EC 2.7.9.3). Catalysed by selenide, water dikinase: SELD1 (WS0997).
  L-Seryl-tRNA(Sec) + Selenophosphoric acid => L-Selenocysteinyl-tRNA(Sec). L-Seryl-tRNA(Sec) + Selenophosphoric acid <=> L-Selenocysteinyl-tRNA(Sec) + Orthophosphate (R08219, EC 2.9.1.1). Catalysed by L-seryl-tRNA(Ser) seleniumtransferase: selA (WS0840).
  Selenate => Adenylyl selenate. ATP + Selenate <=> Diphosphate + Adenylyl selenate (R04929, EC 2.7.7.4). Catalysed by sulfate adenylyltransferase subunit 1: WS1008; sulfate adenylyltransferase subunit 2: WS1009; sulfate adenylyltransferase: WS1938.
  L-Selenocystathionine => Selenohomocysteine. L-Selenocystathionine + H2O <=> Selenohomocysteine + Ammonia + Pyruvate (R04941, EC 4.4.1.13). Catalysed by cysteine-S-conjugate beta-lyase: PATB (WS0402).
  Selenohomocysteine => L-Selenomethionine. Selenohomocysteine + 5-Methyltetrahydropteroyltri-L-glutamate <=> L-Selenomethionine + Tetrahydropteroyltri-L-glutamate (R09365, EC 2.1.1.13, 2.1.1.14). Catalysed by 5-methyltetrahydrofolate--homocysteine methyltransferase: WS1234; 5-methyltetrahydropteroyltriglutamate--homocysteine methyltransferase: metE (WS0269), metE (WS1831).
  L-Selenomethionine => Selenomethionyl-tRNA(Met). ATP + L-Selenomethionine + tRNA(Met) <=> AMP + Diphosphate + Selenomethionyl-tRNA(Met) (R04773, EC 6.1.1.10). Catalysed by methionyl-tRNA synthetase: METS (WS0217).
  Selenite => Hydrogen selenide. Hydrogen selenide + 3 NADP+ + 3 H2O <=> Selenite + 3 NADPH + 5 H+ (R03596, EC 1.8.1.9). Catalysed by thioredoxin reductase (NADPH): TRXB_2 (WS0327), TRXB (WS0454).
  Methylselenic acid => Methaneselenol. 2 NADPH + 2 H+ + Methylselenic acid <=> 2 NADP+ + 2 H2O + Methaneselenol (R09372, EC 1.8.1.9). Catalysed by thioredoxin reductase (NADPH): TRXB_2, TRXB.

## Compounds on the reference map, across all species
Protein; L-Alanine; Hydrogen selenide; Dimethyl selenide; Selenophosphoric acid; L-Selenomethionine; Selenomethionyl-tRNA(Met); Selenite; Adenylyl selenate; L-Selenocysteine; Se-Methyl-L-selenocysteine; Se-Methylselenomethionine; gamma-Glutamyl-Se-methylselenocysteine; Selenate; Selenohomocysteine; L-Selenocystathionine; Methaneselenol; L-Seryl-tRNA(Sec); L-Selenocysteinyl-tRNA(Sec); O-Phosphoseryl-tRNA(Sec); Selenodiglutathione; Glutathioselenol; Trimethylselenonium; 1-Methylseleno-N-acetyl-D-galactosamine; Methylselenic acid; Methylselenopyruvate; Methylselenocysteine Se-oxide
